Organism: Pseudofrankia asymbiotica. Proteins placed by automatic annotation (unreviewed entries).

Other members. Genes: BL253_23550 (A0A1V2I6C3), BL253_22760 (A0A1V2I6G9)

Pathway: hopanoid biosynthesis (secondary metabolite biosynthesis) in Pseudofrankia asymbiotica.
